Glycerophospholipid metabolism in Gimesia benthica

Class: Membrane lipid metabolism. Proteins placed by automatic annotation (unreviewed entries).

Member: glycerol-3-phosphate dehydrogenase [NAD(P)(+)] (EC 1.1.1.94); glycerol-3-phosphate dehydrogenase (NAD(+)) (EC 1.1.1.8). Genes: gpsA (F1728_23305, A0A6I6AR07)
  sn-glycerol 3-phosphate + NAD(+) = dihydroxyacetone phosphate + NADH + H(+) [RHEA:11092]
  sn-glycerol 3-phosphate + NADP(+) = dihydroxyacetone phosphate + NADPH + H(+) [RHEA:11096]
